Sphingolipid metabolism in Trichoderma parareesei

Class: Lipid metabolism. Proteins placed by automatic annotation (unreviewed entries).

Member: sphingolipid 4-desaturase (EC 1.14.19.17). Genes: A9Z42_0004050 (A0A2H2ZPM8)
  an N-acylsphinganine + 2 Fe(II)-[cytochrome b5] + O2 + 2 H(+) = an N-acylsphing-4-enine + 2 Fe(III)-[cytochrome b5] + 2 H2O [RHEA:46544]
Other members. Genes: A9Z42_0004680 (A0A2H2ZPS7)
